# Aldehyde oxidase (Aldehyde oxidase 1, Aox1, UniProt Q9R240)

Organism: Rattus norvegicus
EC: 1.2.3.1; 1.17.3.-

## Function
Oxidase with broad substrate specificity, oxidizing aromatic azaheterocycles, such as N1-methylnicotinamide, N-methylphthalazinium and phthalazine, as well as aldehydes, such as benzaldehyde, retinal, pyridoxal, and vanillin. Plays a role in the metabolism of xenobiotics and drugs containing aromatic azaheterocyclic substituents. Participates in the bioactivation of prodrugs such as famciclovir, catalyzing the oxidation step from 6-deoxypenciclovir to penciclovir, which is a potent antiviral agent. Is probably involved in the regulation of reactive oxygen species homeostasis. Is a prominent source of superoxide generation via the one-electron reduction of molecular oxygen. Also catalyzes nitric oxide (NO) production; under anaerobic conditions, reduces nitrite to NO with NADH or aldehyde as electron donor, but under aerobic conditions, NADH is the preferred substrate. These reactions may be catalyzed by several isozymes. May play a role in adipogenesis.

## Reactions catalysed
(S)-Methylmalonic acid semialdehyde + Water + Oxygen => Methylmalonic acid + Hydrogen peroxide
5-Hydroxyindoleacetaldehyde + Oxygen + Water => 5-Hydroxyindoleacetic acid + Hydrogen peroxide
Pyridoxal + Oxygen + Water => 4-Pyridoxic acid + Hydrogen peroxide
1-Methylnicotinamide + Oxygen + Water => N1-Methyl-2-pyridone-5-carboxamide + Hydrogen peroxide
1-Methylnicotinamide + Water + Oxygen => N1-Methyl-4-pyridone-3-carboxamide + Hydrogen peroxide